# Predicted complex HIKESHI-IFNL3
Organism: Homo sapiens
Complex Portal accession: CPX-13570

Components:
1. HIKESHI (Protein Hikeshi, UniProt Q53FT3)
2. IFNL3 (Interferon lambda-3, UniProt Q8IZI9)

hu.MAP: huMAP3_14688.1
Evidence: machine learning method evidence used in automatic assertion (ECO:0008004)